Complex: Predicted complex CEBPA-CEBPB-CEBPG-DDIT3
Organism: Homo sapiens
Complex Portal accession: CPX-11588

Components:
1. CEBPB (CCAAT/enhancer-binding protein beta, UniProt P17676)
2. DDIT3 (DNA damage-inducible transcript 3 protein, UniProt P35638)
3. CEBPA (CCAAT/enhancer-binding protein alpha, UniProt P49715)
4. CEBPG (CCAAT/enhancer-binding protein gamma, UniProt P53567)

hu.MAP: huMAP3_10754.1
Evidence: machine learning method evidence used in automatic assertion (ECO:0008004)